# Protein homeostasis > ubiquitin-proteasome system > ubiquitin-fold protein conjugation > Cullin-based ubiquitylation complexes > CUL4-DDB1 E3 ubiquitin ligase complexes > substrate adaptor activities > substrate adaptor (OZS3)

Organism: Beta vulgaris
Source: MapMan bin assignment (PLAZA 5.0)

Genes assigned to this bin (1):
- EL10Ac7g17706

Identifier: 19.2.2.8.3.4.1
Parent bin: Protein homeostasis > ubiquitin-proteasome system > ubiquitin-fold protein conjugation > Cullin-based ubiquitylation complexes > CUL4-DDB1 E3 ubiquitin ligase complexes > substrate adaptor activities
